Organism: Arabidopsis thaliana
Source: MapMan bin assignment (MapMan store resource 532)

Genes assigned to this bin (2):
- AT5G07340 (Calreticulin family protein)
- CNX1 (calnexin 1)

MapMan bin: Protein homeostasis > protein quality control > ER Quality Control (ERQC) machinery > calnexin/calreticulin chaperone system > CNX-CRT cycle > membrane-anchored lectin chaperone (CNX)
Identifier: 19.1.1.1.1.1
Parent bin: Protein homeostasis > protein quality control > ER Quality Control (ERQC) machinery > calnexin/calreticulin chaperone system > CNX-CRT cycle
